# RNA biosynthesis > transcriptional regulation > GRF-GIF transcription factor complex

Organism: Allium sativum
Source: MapMan bin assignment (PLAZA 5.0)

RNA biosynthesis > transcriptional regulation > GRF-GIF transcription factor complex > component GRF (10):
Asa6G05566, Asa4G04610, Asa0G00129, Asa6G02709, Asa1G00241, Asa6G01296, Asa5G05475, Asa2G02477, Asa1G02690, Asa2G05391

RNA biosynthesis > transcriptional regulation > GRF-GIF transcription factor complex > cofactor component GIF (5):
- Asa4G02131
- Asa5G05001
- Asa4G06179
- Asa7G04478
- Asa7G03805

Identifier: 15.5.50
Parent bin: RNA biosynthesis > transcriptional regulation
Child terms with annotated genes: RNA biosynthesis > transcriptional regulation > GRF-GIF transcription factor complex > component GRF (10); RNA biosynthesis > transcriptional regulation > GRF-GIF transcription factor complex > cofactor component GIF (5)
